(R)-pantothenate biosynthesis in Paenibacillus phyllosphaerae

Class: Cofactor biosynthesis. Proteins placed by automatic annotation (unreviewed entries).

Sub-pathway: (R)-pantoate from 3-methyl-2-oxobutanoate
Step 1 of 2: 3-methyl-2-oxobutanoate hydroxymethyltransferase (EC 2.1.2.11). Genes: panB (FHS18_001370, A0A7W5FLQ4)
  (6R)-5,10-methylene-5,6,7,8-tetrahydrofolate + 3-methyl-2-oxobutanoate + H2O = 2-dehydropantoate + (6S)-5,6,7,8-tetrahydrofolate [RHEA:11824]
Step 2 of 2: 2-dehydropantoate 2-reductase (EC 1.1.1.169). Genes: FHS18_001094 (A0A7W5AUR7)
  (R)-pantoate + NADP(+) = 2-dehydropantoate + NADPH + H(+) [RHEA:16233]

Sub-pathway: beta-alanine from L-aspartate
Step 1 of 1: aspartate 1-decarboxylase (EC 4.1.1.11). Genes: panD (FHS18_001372, A0A7W5AV30), panD (FHS18_005124, A0A7W5FQ20)
  L-aspartate + H(+) = beta-alanine + CO2 [RHEA:19497]

Sub-pathway: (R)-pantothenate from (R)-pantoate and beta-alanine
Step 1 of 1: pantoate--beta-alanine ligase (AMP-forming) (EC 6.3.2.1). Genes: panC (FHS18_001371, A0A7W5FLT6)
  (R)-pantoate + beta-alanine + ATP = (R)-pantothenate + AMP + diphosphate + H(+) [RHEA:10912]
